# FoxO signaling pathway - Bombus impatiens (common eastern bumble bee)
KEGG pathway bim04068
Organism: Bombus impatiens (common eastern bumble bee) (Eukaryotes > Animals > Insects > Hymenoptera)
Genes are placed on KEGG's reference pathway by orthology. The organism may not use every step.
Class: Environmental Information Processing > Signal transduction

The forkhead box O (FOXO) family of transcription factors regulates the expression of genes in cellular physiological events including apoptosis, cell-cycle control, glucose metabolism, oxidative stress resistance, and longevity. A central regulatory mechanism of FOXO proteins is phosphorylation by the serine-threonine kinase Akt/protein kinase B (Akt/PKB), downstream of phosphatidylinositol 3-kinase (PI3K), in response to insulin or several growth factors. Phosphorylation at three conserved residues results in the export of FOXO proteins from the nucleus to the cytoplasm, thereby decreasing expression of FOXO target genes. In contrast, the stress-activated c-Jun N-terminal kinase (JNK) and the energy sensing AMP-activated protein kinase (AMPK), upon oxidative and nutrient stress stimuli phosphorylate and activate FoxOs. Aside from PKB, JNK and AMPK, FOXOs are regulated by multiple players through several post-translational modifications, including phosphorylation, but also acetylation, methylation and ubiquitylation.

## Interactions and regulation (reference wiring, genes placed by orthology)
* Key: -> activation, -| inhibition, => induced expression, =| repressed expression, --- binding, -+- dissociation, ..> indirect effect, -/- lost interaction, ... state change.
* babo -> Smox
* ADP -> Lkb1
* Lkb1 -> AMPKalpha/alc; foxo (phosphorylation)
* AMPKalpha/alc -> foxo (phosphorylation)
* AMP -> Lkb1
* Med -> Smox
* bsk -> foxo (phosphorylation)
* nmo -| foxo (phosphorylation)
* 112211977 [INS] -> InR-2/100744431 [INSR]
* InR-2/100744431 [INSR] -> chico
* chico -> Pi3K92E/Pi3K21B
* Pi3K92E/Pi3K21B -> Phosphatidylinositol-3,4,5-trisphosphate
* Phosphatidylinositol-3,4,5-trisphosphate -> Pdk1
* Pdk1 -> IKKbeta; Akt (phosphorylation)
* Akt -> IKKbeta (phosphorylation)
* Akt -| foxo (phosphorylation)
* IKKbeta -| foxo (phosphorylation)
* IKKbeta -| Pten
* Pten -| Phosphatidylinositol-3,4,5-trisphosphate (dephosphorylation)
* homer -> Pi3K92E/Pi3K21B (indirect effect)
* 100746962 [CSNK1E] -> foxo (phosphorylation)
* 100743495 [P38] -> foxo (phosphorylation)
* 100744168 [CDK2] -| foxo (phosphorylation)
* Art1 -> foxo (methylation)
* Usp7 -| foxo
* foxo => CycB3/105680539 [CCNB2]; CycD; CycG; 100740661 [CDKN1B]; polo/SAK/100741609 [PLK2]; 100740858 [GADD45]; BNIP3; Atg12; Atg8a; Cat; Sod2; tefu; 105680266 [pckA]; 100748239 [FBXO25_32]
* Egfr -> drk
* drk -> Sos
* Sos -> Ras85D
* Ras85D -> Raf
* Raf -> Dsor1 (phosphorylation)
* Dsor1 -> rl (phosphorylation)
* rl -| foxo (phosphorylation)

## Genes
* babo (100740693): TGF-beta receptor type-1 isoform X2 [K04674; EC 2.7.11.30]
* Med (100745462): mothers against decapentaplegic homolog 4 isoform X1 [K04501]
* Smox (100740756): mothers against decapentaplegic homolog 3 [K23605]
* Lkb1 (100745043): serine/threonine-protein kinase STK11 isoform X1 [K07298; EC 2.7.11.1]
* AMPKalpha (100744469): 5'-AMP-activated protein kinase catalytic subunit alpha-2 [K07198; EC 2.7.11.31]
* alc (100740818): 5'-AMP-activated protein kinase subunit beta-1 [K07199]
* nmo (100748253): serine/threonine-protein kinase NLK [K04468; EC 2.7.11.24]
* Skp2 (100741315): S-phase kinase-associated protein 2 isoform X2 [K03875]
* 100747609: histone acetyltransferase p300 isoform X1 [K04498; EC 2.3.1.48]
* Sirt1 (100750085): NAD-dependent protein deacetylase sirtuin-1 isoform X1 [K11411; EC 2.3.1.286]
* Usp7 (100749463): ubiquitin carboxyl-terminal hydrolase 7 isoform X1 [K11838; EC 3.4.19.12]
* bsk (100740816): stress-activated protein kinase JNK isoform X1 [K04440; EC 2.7.11.24]
* 105680848: insulin-like growth factor I, juvenile form [K05459]
* 112211977: LIRP-like [K04526]
* 100744431: insulin-like peptide receptor isoform X1 [K04527; EC 2.7.10.1]
* InR-2 (100748223): insulin-like peptide receptor isoform X1 [K04527; EC 2.7.10.1]
* chico (100742603): insulin receptor substrate 1-B isoform X3 [K16172]
* Pi3K92E (100748255): phosphatidylinositol 4,5-bisphosphate 3-kinase catalytic subunit delta isoform [K00922; EC 2.7.1.153]
* Pi3K21B (100743083): uncharacterized protein LOC100743083 isoform X1 [K02649]
* Pdk1 (100742861): 3-phosphoinositide-dependent protein kinase 1 isoform X2 [K06276; EC 2.7.11.1]
* IKKbeta (100744732): inhibitor of nuclear factor kappa-B kinase subunit beta [K07209; EC 2.7.11.10]
* Pten (100743534): phosphatidylinositol 3,4,5-trisphosphate 3-phosphatase and dual-specificity protein phosphatase PTEN isoform X1 [K01110; EC 3.1.3.16, 3.1.3.48, 3.1.3.67]
* Akt (100748042): RAC serine/threonine-protein kinase [K04456; EC 2.7.11.1]
* foxo (100745007): forkhead box protein O isoform X1 [K09408]
* homer (100741306): homer protein homolog 1 isoform X1 [K15010]
* 100746962: casein kinase I isoform X1 [K08960; EC 2.7.11.1]
* Egfr (100740344): epidermal growth factor receptor isoform X1 [K04361; EC 2.7.10.1]
* drk (100748502): protein enhancer of sevenless 2B [K04364]
* Sos (100740163): protein son of sevenless isoform X1 [K03099]
* Ras85D (100748827): ras-like protein 1 [K07827]
* Raf (100741263): raf homolog serine/threonine-protein kinase phl [K04365; EC 2.7.11.1]
* Dsor1 (100742289): dual specificity mitogen-activated protein kinase kinase dSOR1 [K04368; EC 2.7.12.2]
* rl (100743744): mitogen-activated protein kinase 1 [K04371; EC 2.7.11.24]
* 100743495: mitogen-activated protein kinase 14B isoform X1 [K04441; EC 2.7.11.24]
* 100744168: cyclin-dependent kinase 2 [K02206; EC 2.7.11.22]
* Art1 (100743715): protein arginine N-methyltransferase 1 isoform X1 [K11434; EC 2.1.1.319]
* 100743582: fork head domain transcription factor slp2-like [K09385]
* 105680539: G2/mitotic-specific cyclin-B [K21770]
* CycB3 (100745385): G2/mitotic-specific cyclin-B3 [K21771]
* CycD (100744328): G1/S-specific cyclin-D2 [K10151]
* CycG (100749052): cyclin G [K10146]
* 100740661: cyclin-dependent kinase inhibitor 2 isoform X1 [K06624]
* polo (100745573): serine/threonine-protein kinase polo [K06631; EC 2.7.11.21]
* 100741609: serine/threonine-protein kinase PLK1-like isoform X1 [K08861; EC 2.7.11.21]
* SAK (100744392): serine/threonine-protein kinase PLK4 isoform X1 [K08863; EC 2.7.11.21]
* 100740858: uncharacterized protein LOC100740858 isoform X2 [K04402]
* BNIP3 (100743692): BCL2/adenovirus E1B 19 kDa protein-interacting protein 3 [K15464]
* Atg12 (100748415): autophagy protein 12-like [K08336]
* Atg8a (100747870): gamma-aminobutyric acid receptor-associated protein [K08341]
* Cat (100744315): catalase isoform X1 [K03781; EC 1.11.1.6]
* Sod2 (100748913): superoxide dismutase [Mn], mitochondrial [K04564; EC 1.15.1.1]
* tefu (100741124): serine-protein kinase ATM isoform X1 [K04728; EC 2.7.11.1]
* 105680266: phosphoenolpyruvate carboxykinase [GTP] [K01596; EC 4.1.1.32]
* 100748239: F-box only protein 32 isoform X1 [K10305]
* SNF4Agamma (100750102): uncharacterized protein LOC100750102
